# Tryptophan metabolism - Streptomyces vinaceusdrappus
KEGG pathway svq00380
Organism: Streptomyces vinaceusdrappus (Prokaryotes > Bacteria > Actinomycetota > Streptomyces)
Genes are placed on KEGG's reference pathway by orthology. The organism may not use every step.
Only part of this genome's gene assignments is listed here.
Class: Metabolism > Amino acid metabolism

Reactions:
* 3-Hydroxyanthranilate => Cinnavalininate. 2 3-Hydroxyanthranilate + 4 Oxygen <=> Cinnavalininate + 2 Superoxide + 2 Hydrogen peroxide + 2 H+ (R02670, EC 1.11.1.21). Catalysed by catalase-peroxidase: katG (N6Q81_32320).
* (Indol-3-yl)acetamide => Indole-3-acetate. (Indol-3-yl)acetamide + H2O <=> Indole-3-acetate + Ammonia (R03096, EC 3.5.1.4). Catalysed by amidase: N6Q81_02395.
* 3-Hydroxykynurenamine => 4,8-Dihydroxyquinoline. 3-Hydroxykynurenamine + Oxygen <=> 4,8-Dihydroxyquinoline + Ammonia + Hydrogen peroxide (R04907, EC 1.4.3.4). Catalysed by monoamine oxidase: N6Q81_01360.
* 5-Hydroxykynurenamine => 4,6-Dihydroxyquinoline. 5-Hydroxykynurenamine + H2O + Oxygen <=> 4,6-Dihydroxyquinoline + Ammonia + Hydrogen peroxide + H2O (R04908, EC 1.4.3.4). Catalysed by monoamine oxidase: N6Q81_01360.
* Serotonin => 5-Hydroxyindoleacetaldehyde. Serotonin + H2O + Oxygen <=> 5-Hydroxyindoleacetaldehyde + Ammonia + Hydrogen peroxide (R02908, EC 1.4.3.4). Catalysed by monoamine oxidase: N6Q81_01360.
* Tryptamine => Indole-3-acetaldehyde. Tryptamine + H2O + Oxygen <=> Indole-3-acetaldehyde + Ammonia + Hydrogen peroxide (R02173, EC 1.4.3.4). Catalysed by monoamine oxidase: N6Q81_01360.
